Organism: Physcomitrium patens
Source: MapMan bin assignment (MapMan 3, cosmoss V1.6)

Genes assigned to this bin (3):
- Pp1s94_163V6.3
- Pp1s94_163V6.1
- Pp1s94_163V6.2

MapMan bin: protein > synthesis > ribosomal protein > prokaryotic > unknown organellar > 50S subunit > L1
Identifier: 29.2.1.1.3.2.1
Parent bin: protein > synthesis > ribosomal protein > prokaryotic > unknown organellar > 50S subunit
